Organism: Sinorhizobium americanum. Proteins placed by automatic annotation (unreviewed entries).

Sub-pathway: XMP from IMP
Step 1 of 1: IMP dehydrogenase (EC 1.1.1.205). Genes: guaB (SAMCFNEI73_Ch0796, A0A1L3LJ45)
  IMP + NAD(+) + H2O = XMP + NADH + H(+) [RHEA:11708]

Pathway: XMP biosynthesis via de novo pathway (purine metabolism) in Sinorhizobium americanum.
